Riboflavin biosynthesis in Swingsia samuiensis

Class: Cofactor biosynthesis. Proteins placed by automatic annotation (unreviewed entries).

Sub-pathway: 2-hydroxy-3-oxobutyl phosphate from D-ribulose 5-phosphate
Step 1 of 1: 3,4-dihydroxy-2-butanone-4-phosphate synthase (EC 4.1.99.12); GTP cyclohydrolase II (EC 3.5.4.25). Genes: ribB (E3D00_04240, A0A4Y6UH25)
  D-ribulose 5-phosphate = (2S)-2-hydroxy-3-oxobutyl phosphate + formate + H(+) [RHEA:18457]
  GTP + 4 H2O = 2,5-diamino-6-hydroxy-4-(5-phosphoribosylamino)-pyrimidine + formate + 2 phosphate + 3 H(+) [RHEA:23704]

Sub-pathway: riboflavin from 2-hydroxy-3-oxobutyl phosphate and 5-amino-6-(D-ribitylamino)uracil
Step 1 of 2: 6,7-dimethyl-8-ribityllumazine synthase (EC 2.5.1.78). Genes: ribH (E3D00_04245, A0A4Y6UIH4)
  (2S)-2-hydroxy-3-oxobutyl phosphate + 5-amino-6-(D-ribitylamino)uracil = 6,7-dimethyl-8-(1-D-ribityl)lumazine + phosphate + 2 H2O + H(+) [RHEA:26152]

Not placed at a step:
Other members. Genes: ribD (E3D00_04230, A0A4Y6UNP9)
